Pyridoxine 5'-phosphate biosynthesis in Falsiroseomonas algicola

Class: Cofactor biosynthesis. Proteins placed by automatic annotation (unreviewed entries).

Sub-pathway: pyridoxine 5'-phosphate from D-erythrose 4-phosphate
Step 4 of 5: 4-hydroxythreonine-4-phosphate dehydrogenase (EC 1.1.1.262). Genes: pdxA (G3576_19880, A0A6M1LPH1)
  4-(phosphooxy)-L-threonine + NAD(+) = 3-amino-2-oxopropyl phosphate + CO2 + NADH [RHEA:32275]
Step 5 of 5: pyridoxine 5'-phosphate synthase (EC 2.6.99.2). Genes: pdxJ (G3576_19875, A0A6M1LQ32)
  3-amino-2-oxopropyl phosphate + 1-deoxy-D-xylulose 5-phosphate = pyridoxine 5'-phosphate + phosphate + 2 H2O + H(+) [RHEA:15265]
